One subsystem of EMBL GEMs Effusibacillus pohliae DSM 22757, a genome-scale metabolic model of Effusibacillus pohliae DSM 22757: 49 reactions and 33 genes.
The model file names no subsystems; reactions are grouped by the subsystem or pathway that their identifiers have in BiGG, VMH, KEGG or MetaCyc, so a group may be only a fragment of its pathway.

1. Acyl-CoA dehydrogenase (butanoyl-CoA), EC 1.3.99.3
   Butanoyl-CoA + FAD <=> Crotonoyl-CoA + FADH2  (cytosol)
   Genes: WP_018131034.1 or WP_018131573.1 or WP_018132832.1 or WP_026174373.1 or WP_040393135.1

2. 3-hydroxyacyl-CoA dehydratase (3-hydroxybutanoyl-CoA), EC 4.2.1.55
   (S)-3-Hydroxybutanoyl-CoA <=> Crotonoyl-CoA + H2O  (cytosol)
   Genes: WP_018130152.1 or WP_018130300.1 or WP_018131975.1 or WP_018131977.1 or WP_018131978.1 or WP_018133028.1

3. Acyl-CoA dehydrogenase (hexanoyl-CoA), EC 1.3.99.3
   FAD + Hexanoyl-CoA (n-C6:0CoA) <=> FADH2 + Trans-Hex-2-enoyl-CoA  (cytosol)
   Genes: WP_018131034.1 or WP_018131573.1 or WP_018132832.1 or WP_026174373.1 or WP_040393135.1

4. 3-hydroxyacyl-CoA dehydratase (3-hydroxyhexanoyl-CoA), EC 4.2.1.74
   (S)-3-Hydroxyhexanoyl-CoA <=> H2O + Trans-Hex-2-enoyl-CoA  (cytosol)
   Genes: WP_018130152.1 or WP_018130300.1 or WP_018130355.1 or WP_018131231.1 or WP_018131977.1 or WP_018131978.1 or WP_018133028.1

5. Acyl-CoA dehydrogenase (octanoyl-CoA), EC 1.3.99.3
   FAD + Octanoyl-CoA (n-C8:0CoA) <=> FADH2 + Trans-Oct-2-enoyl-CoA  (cytosol)
   Genes: WP_018131034.1 or WP_018131573.1 or WP_018132832.1 or WP_026174373.1 or WP_040393135.1

6. 3-hydroxyacyl-CoA dehydratase (3-hydroxyoctanoyl-CoA), EC 4.2.1.74
   (S)-3-Hydroxyoctanoyl-CoA <=> H2O + Trans-Oct-2-enoyl-CoA  (cytosol)
   Genes: WP_018130152.1 or WP_018130300.1 or WP_018130355.1 or WP_018131231.1 or WP_018131977.1 or WP_018131978.1 or WP_018133028.1

7. Acyl-CoA dehydrogenase (dodecanoyl-CoA), EC 1.3.99.3
   Dodecanoyl-CoA (n-C12:0CoA) + FAD => Trans-Dodec-2-enoyl-CoA + FADH2  (cytosol)
   Genes: WP_018131034.1 or WP_018131573.1 or WP_018132832.1 or WP_026174373.1 or WP_040393135.1

8. 3-hydroxyacyl-CoA dehydratase (3-hydroxydodecanoyl-CoA), EC 4.2.1.74
   (S)-3-Hydroxydodecanoyl-CoA <=> Trans-Dodec-2-enoyl-CoA + H2O  (cytosol)
   Genes: WP_018130152.1 or WP_018130300.1 or WP_018131977.1 or WP_018131978.1 or WP_018133028.1

9. Acyl-CoA dehydrogenase (tetradecanoyl-CoA), EC 1.3.99.3
   FAD + Tetradecanoyl-CoA (n-C14:0CoA) <=> FADH2 + Trans-Tetradec-2-enoyl-CoA  (cytosol)
   Genes: WP_018131034.1 or WP_018131573.1 or WP_018132832.1 or WP_026174373.1 or WP_040393135.1

10. 3-cis-2-trans-enoyl-CoA isomerase, EC 5.3.3.8
   Tetradecenoyl-CoA (n-C14:1CoA) <=> Trans-Tetradec-2-enoyl-CoA  (cytosol)
   Genes: WP_018130152.1 or WP_018130300.1 or WP_018131978.1 or WP_018133028.1 or WP_083910389.1

11. 3-hydroxyacyl-CoA dehydratase (3-hydroxytetradecanoyl-CoA), EC 4.2.1.74
   (S)-3-Hydroxytetradecanoyl-CoA <=> H2O + Trans-Tetradec-2-enoyl-CoA  (cytosol)
   Genes: WP_018130152.1 or WP_018130300.1 or WP_018130355.1 or WP_018131231.1 or WP_018131977.1 or WP_018131978.1 or WP_018133028.1

12. Acyl-CoA dehydrogenase (octadecanoyl-CoA)
   FAD + Stearoyl-CoA (n-C18:0CoA) <=> FADH2 + Trans-Octadec-2-enoyl-CoA  (cytosol)
   Genes: WP_018131034.1 or WP_018131573.1 or WP_018132832.1 or WP_026174373.1 or WP_040393135.1

13. 3-cis-2-trans-enoyl-CoA isomerase, EC 5.3.3.8
   Octadecenoyl-CoA (n-C18:1CoA) <=> Trans-Octadec-2-enoyl-CoA  (cytosol)
   Genes: WP_018130152.1 or WP_018130300.1 or WP_018131978.1 or WP_018133028.1 or WP_083910389.1

14. 3-hydroxyacyl-CoA dehydratase (3-hydroxyoctadecanoyl-CoA), EC 4.2.1.134
   (S)-3-Hydroxyoctadecanoyl-CoA <=> H2O + Trans-Octadec-2-enoyl-CoA  (cytosol)
   Genes: WP_018130152.1 or WP_018130300.1 or WP_018131978.1 or WP_018133028.1

15. 3-cis-2-trans-enoyl-CoA isomerase, EC 5.3.3.8
   Hexadecenoyl-CoA (n-C16:1CoA) <=> Trans-Hexadec-2-enoyl-CoA  (cytosol)
   Genes: WP_018130152.1 or WP_018130300.1 or WP_018131978.1 or WP_018133028.1 or WP_083910389.1

16. Acyl-CoA dehydrogenase (hexadecanoyl-CoA), EC 1.3.99.3
   FAD + Palmitoyl-CoA (n-C16:0CoA) <=> FADH2 + Trans-Hexadec-2-enoyl-CoA  (cytosol)
   Genes: WP_018131034.1 or WP_018131573.1 or WP_018132832.1 or WP_026174373.1 or WP_040393135.1

17. 3-hydroxyacyl-CoA dehydratase (3-hydroxyhexadecanoyl-CoA), EC 4.2.1.74
   (S)-3-Hydroxyhexadecanoyl-CoA <=> H2O + Trans-Hexadec-2-enoyl-CoA  (cytosol)
   Genes: WP_018130152.1 or WP_018130300.1 or WP_018130355.1 or WP_018131231.1 or WP_018131977.1 or WP_018131978.1 or WP_018133028.1

18. Acetyl-CoA C-acetyltransferase, EC 2.3.1.9
   2 Acetyl-CoA <=> Acetoacetyl-CoA + CoA  (cytosol)
   Genes: WP_018132971.1 or WP_018133030.1 or WP_018133065.1 or WP_018133090.1

19. 3-hydroxyacyl-CoA dehydrogenase (acetoacetyl-CoA), EC 1.1.1.35
   Acetoacetyl-CoA + H+ + NADH <=> (S)-3-Hydroxybutanoyl-CoA + NAD+  (cytosol)
   Genes: WP_018130688.1 or WP_018133080.1 or WP_026174258.1

20. 3-hydroxyacyl-CoA dehydrogenase (acetoacetyl-CoA), EC 1.1.1.35
   (S)-3-Hydroxybutanoyl-CoA + NAD+ => Acetoacetyl-CoA + H+ + NADH  (cytosol)
   Genes: WP_083910389.1

21. Acetyl-CoA C-acyltransferase (butanoyl-CoA) (r), EC 2.3.1.9
   Acetyl-CoA + Butanoyl-CoA <=> 3-Oxohexanoyl-CoA + CoA  (cytosol)
   Genes: WP_018132302.1 or WP_018133090.1

22. 3-hydroxyacyl-CoA dehydrogenase (3-oxohexanoyl-CoA), EC 1.1.1.35
   3-Oxohexanoyl-CoA + H+ + NADH <=> (S)-3-Hydroxyhexanoyl-CoA + NAD+  (cytosol)
   Genes: WP_018130688.1 or WP_018132301.1 or WP_018133080.1 or WP_026174258.1

23. 3-hydroxyacyl-CoA dehydrogenase (3-oxohexanoyl-CoA), EC 1.1.1.35
   (S)-3-Hydroxyhexanoyl-CoA + NAD+ => 3-Oxohexanoyl-CoA + H+ + NADH  (cytosol)
   Genes: WP_083910389.1

24. Acetyl-CoA C-acyltransferase (hexanoyl-CoA) (r), EC 2.3.1.9
   Acetyl-CoA + Hexanoyl-CoA (n-C6:0CoA) <=> 3-Oxooctanoyl-CoA + CoA  (cytosol)
   Genes: WP_018132302.1 or WP_018133090.1

25. 3-hydroxyacyl-CoA dehydrogenase (3-oxooctanoyl-CoA), EC 1.1.1.35
   3-Oxooctanoyl-CoA + H+ + NADH <=> (S)-3-Hydroxyoctanoyl-CoA + NAD+  (cytosol)
   Genes: WP_018130688.1 or WP_018132301.1 or WP_018133080.1 or WP_026174258.1

26. 3-hydroxyacyl-CoA dehydrogenase (3-oxooctanoyl-CoA), EC 1.1.1.35
   (S)-3-Hydroxyoctanoyl-CoA + NAD+ => 3-Oxooctanoyl-CoA + H+ + NADH  (cytosol)
   Genes: WP_083910389.1

27. Acetyl-CoA C-acyltransferase (octanoyl-CoA) (r), EC 2.3.1.9
   Acetyl-CoA + Octanoyl-CoA (n-C8:0CoA) <=> 3-Oxodecanoyl-CoA + CoA  (cytosol)
   Genes: WP_018132302.1 or WP_018133090.1

28. 3-hydroxyacyl-CoA dehydrogenase (3-oxodecanoyl-CoA), EC 1.1.1.35
   3-Oxodecanoyl-CoA + H+ + NADH <=> (S)-3-Hydroxydecanoyl-CoA + NAD+  (cytosol)
   Genes: WP_018130688.1 or WP_018132301.1 or WP_018133080.1 or WP_026174258.1

29. 3-hydroxyacyl-CoA dehydratase (3-hydroxydecanoyl-CoA), EC 4.2.1.74
   (S)-3-Hydroxydecanoyl-CoA <=> Trans-Dec-2-enoyl-CoA + H2O  (cytosol)
   Genes: WP_018130152.1 or WP_018130300.1 or WP_018130355.1 or WP_018131231.1 or WP_018131977.1 or WP_018131978.1 or WP_018133028.1

30. Acyl-CoA dehydrogenase (decanoyl-CoA), EC 1.3.99.3
   Decanoyl-CoA (n-C10:0CoA) + FAD <=> Trans-Dec-2-enoyl-CoA + FADH2  (cytosol)
   Genes: WP_018131034.1 or WP_018131573.1 or WP_018132832.1 or WP_026174373.1 or WP_040393135.1

31. 3-hydroxyacyl-CoA dehydrogenase (3-oxodecanoyl-CoA), EC 1.1.1.35
   (S)-3-Hydroxydecanoyl-CoA + NAD+ => 3-Oxodecanoyl-CoA + H+ + NADH  (cytosol)
   Genes: WP_083910389.1

32. Acetyl-CoA C-acyltransferase (decanoyl-CoA) (r), EC 2.3.1.9
   3-Oxododecanoyl-CoA + CoA => Acetyl-CoA + Decanoyl-CoA (n-C10:0CoA)  (cytosol)
   Genes: WP_018133090.1

33. Acetyl-CoA C-acyltransferase (dodecanoyl-CoA) (r), EC 2.3.1.9
   Acetyl-CoA + Dodecanoyl-CoA (n-C12:0CoA) <=> 3-Oxotetradecanoyl-CoA + CoA  (cytosol)
   Genes: WP_018133090.1

34. 3-hydroxyacyl-CoA dehydrogenase (3-oxotetradecanoyl-CoA), EC 1.1.1.35
   3-Oxotetradecanoyl-CoA + H+ + NADH <=> (S)-3-Hydroxytetradecanoyl-CoA + NAD+  (cytosol)
   Genes: WP_018130688.1 or WP_018132301.1 or WP_018133080.1 or WP_026174258.1

35. 3-hydroxyacyl-CoA dehydrogenase (3-oxotetradecanoyl-CoA), EC 1.1.1.35
   (S)-3-Hydroxytetradecanoyl-CoA + NAD+ => 3-Oxotetradecanoyl-CoA + H+ + NADH  (cytosol)
   Genes: WP_083910389.1

36. Acetyl-CoA C-acyltransferase (tetradecanoyl-CoA) (r), EC 2.3.1.9
   Acetyl-CoA + Tetradecanoyl-CoA (n-C14:0CoA) <=> 3-Oxohexadecanoyl-CoA + CoA  (cytosol)
   Genes: WP_018132302.1 or WP_018133090.1

37. 3-hydroxyacyl-CoA dehydrogenase (3-oxohexadecanoyl-CoA), EC 1.1.1.35
   3-Oxohexadecanoyl-CoA + H+ + NADH <=> (S)-3-Hydroxyhexadecanoyl-CoA + NAD+  (cytosol)
   Genes: WP_018130688.1 or WP_018132301.1 or WP_018133080.1 or WP_026174258.1

38. 3-hydroxyacyl-CoA dehydrogenase (3-oxohexadecanoyl-CoA), EC 1.1.1.35
   (S)-3-Hydroxyhexadecanoyl-CoA + NAD+ => 3-Oxohexadecanoyl-CoA + H+ + NADH  (cytosol)
   Genes: WP_083910389.1

39. Acetyl-CoA acyltransferase (hexadecanoyl-CoA), (r)
   3-Oxooctadecanoyl-CoA + CoA <=> Acetyl-CoA + Palmitoyl-CoA (n-C16:0CoA)  (cytosol)
   Genes: WP_018133090.1

40. Acetyl-CoA carboxylase, EC 6.4.1.2
   Acetyl-CoA + ATP + Bicarbonate => ADP + H+ + Malonyl-CoA + Phosphate  (cytosol)
   Genes: (WP_018130357.1 and WP_040392588.1) or (WP_018132017.1 and WP_018132018.1 and WP_018132460.1 and WP_018132461.1 and WP_018133278.1)

41. Malonyl-CoA-ACP transacylase, EC 2.3.1.86
   Acyl carrier protein + Malonyl-CoA <=> CoA + Malonyl-[acyl-carrier protein]  (cytosol)

42. Beta-ketoacyl-ACP synthase, EC 2.3.1.86
   Acetyl-ACP + H+ + Malonyl-[acyl-carrier protein] => Acyl carrier protein + Acetoacetyl-ACP + CO2  (cytosol)
   Genes: WP_018130863.1 or WP_018132890.1 or WP_026174345.1

43. Acetyl-CoA ACP transacylase, EC 2.3.1.86
   Acyl carrier protein + Acetyl-CoA <=> Acetyl-ACP + CoA  (cytosol)
   Genes: WP_018130863.1 or WP_018132890.1 or WP_026174345.1

44. Beta-ketoacyl-ACP synthase (2), EC 2.3.1.180
   Acetyl-CoA + H+ + Malonyl-[acyl-carrier protein] => Acetoacetyl-ACP + CO2 + CoA  (cytosol)
   Genes: WP_018130863.1 or WP_018132890.1 or WP_026174345.1

45. Malonyl-ACP decarboxylase, EC 4.1.1.87
   H+ + Malonyl-[acyl-carrier protein] => Acetyl-ACP + CO2  (cytosol)
   Genes: WP_018130863.1 or WP_018132890.1 or WP_026174345.1

46. 3-hydroxyacyl-CoA dehydrogenase (3-oxododecanoyl-CoA), EC 1.1.1.35
   3-Oxododecanoyl-CoA + H+ + NADH <=> (S)-3-Hydroxydodecanoyl-CoA + NAD+  (cytosol)
   Genes: WP_018130688.1 or WP_018132301.1 or WP_018133080.1 or WP_026174258.1

47. 3-hydroxyacyl-CoA dehydrogenase (3-oxododecanoyl-CoA), EC 1.1.1.35
   (S)-3-Hydroxydodecanoyl-CoA + NAD+ => 3-Oxododecanoyl-CoA + H+ + NADH  (cytosol)
   Genes: WP_083910389.1

48. 3-hydroxyacyl-CoA dehydrogenase (3-oxooctadecanoyl-CoA), peroxisomal, EC 1.1.1.35
   3-Oxooctadecanoyl-CoA + H+ + NADH <=> (S)-3-Hydroxyoctadecanoyl-CoA + NAD+  (cytosol)
   Genes: WP_018130688.1 or WP_018133080.1 or WP_026174258.1

49. 3-hydroxyacyl-CoA dehydrogenase (3-oxooctadecanoyl-CoA), EC 1.1.1.35
   (S)-3-Hydroxyoctadecanoyl-CoA + NAD+ => 3-Oxooctadecanoyl-CoA + H+ + NADH  (cytosol)
   Genes: WP_083910389.1

Subsystem: Membrane Lipid Metabolism